Vancomycin resistance - Mycoavidus cysteinexigens
KEGG pathway mcys01502
Organism: Mycoavidus cysteinexigens (Prokaryotes > Bacteria > Betaproteobacteria > Mycoavidus)
Projected from a reference pathway through KEGG orthologs, so not all of it need apply to this organism.
Class: Human Diseases > Drug resistance: antimicrobial

## Genes
MCB1EB_2040: D-alanine--D-alanine ligase [K01921; EC 6.3.2.4]
MCB1EB_0950: Alanine racemase [K01775; EC 5.1.1.1]
MCB1EB_2046: UDP-N-acetylmuramoylalanyl-D-glutamyl-2,6-diaminopimelate/D-alanyl-D-alanyl ligase [K01929; EC 6.3.2.10]
MCB1EB_2045: phospho-N-acetylmuramoyl-pentapeptide-transferase [K01000; EC 2.7.8.13]
MCB1EB_2042: undecaprenyldiphospho-muramoylpentapeptide beta-N-acetylglucosaminyltransferase [K02563; EC 2.4.1.227]
